Organism: Beta vulgaris subsp. vulgaris
Source: MapMan bin assignment (MapMan store resource 534)

Plastidial pyruvate kinase (3):
bv3_052850_xdiq, bv5_106250_gkpo, bv5_120180_meha

Plastidial pyruvate dehydrogenase complex (5):
bv6_142150_xafo bv3_053810_xzmt bv_004020_oxcs bv1_000890_psuy bv_002340_ijoe

Plastidial synthetase (2):
bv6_146340_scej, bv_008350_uuss

Decarboxylase (1):
bv8_185570_kytj

MapMan bin: Lipid metabolism > fatty acid metabolism > acetyl-CoA generation
Identifier: 5.1.2
Parent bin: Lipid metabolism > fatty acid metabolism
Child terms with annotated genes: Lipid metabolism > fatty acid metabolism > acetyl-CoA generation > plastidial pyruvate kinase (3); Lipid metabolism > fatty acid metabolism > acetyl-CoA generation > plastidial pyruvate dehydrogenase complex (5); Lipid metabolism > fatty acid metabolism > acetyl-CoA generation > plastidial acetyl-CoA synthetase (2); Lipid metabolism > fatty acid metabolism > acetyl-CoA generation > malonyl-CoA decarboxylase (1)
